Pathway: Selenocompound metabolism - Bipolaris zeicola
KEGG pathway bze00450
Organism: Bipolaris zeicola (Eukaryotes > Fungi > Ascomycetes > Dothideomycetes)
Genes are placed on KEGG's reference pathway by orthology. The organism may not use every step.
Class: Metabolism > Metabolism of other amino acids

[Reactions]
Selenate => Adenylyl selenate. ATP + Selenate <=> Diphosphate + Adenylyl selenate (R04929, EC 2.7.7.4). Catalysed by sulfate adenylyltransferase: COCCADRAFT_36993.
Se-Methyl-L-selenocysteine => Methaneselenol. Se-Methyl-L-selenocysteine + H2O <=> Pyruvate + Ammonia + Methaneselenol (R09366, EC 4.4.1.1). Catalysed by cystathionine gamma-lyase: COCCADRAFT_87704.
L-Selenocysteine => L-Selenocystathionine. O-Phosphorylhomoserine + L-Selenocysteine <=> L-Selenocystathionine + Orthophosphate (R04944, EC 2.5.1.48). Catalysed by cystathionine gamma-synthase: COCCADRAFT_31775.
L-Selenocystathionine => Selenohomocysteine. L-Selenocystathionine + H2O <=> Selenohomocysteine + Ammonia + Pyruvate (R04941, EC 4.4.1.13). Catalysed by cysteine-S-conjugate beta-lyase: COCCADRAFT_7411.
Selenohomocysteine => L-Selenomethionine. Selenohomocysteine + 5-Methyltetrahydropteroyltri-L-glutamate <=> L-Selenomethionine + Tetrahydropteroyltri-L-glutamate (R09365, EC 2.1.1.14). Catalysed by 5-methyltetrahydropteroyltriglutamate--homocysteine methyltransferase: COCCADRAFT_3006.
L-Selenomethionine => Methaneselenol. L-Selenomethionine + H2O <=> Methaneselenol + Ammonia + 2-Oxobutanoate (R04770, EC 4.4.1.1). Catalysed by cystathionine gamma-lyase: COCCADRAFT_87704.
L-Selenomethionine => Selenomethionyl-tRNA(Met). ATP + L-Selenomethionine + tRNA(Met) <=> AMP + Diphosphate + Selenomethionyl-tRNA(Met) (R04773, EC 6.1.1.10). Catalysed by methionyl-tRNA synthetase: COCCADRAFT_24297, COCCADRAFT_33827.
L-Selenocysteine => L-Selenocystathionine. O-Succinyl-L-homoserine + L-Selenocysteine <=> L-Selenocystathionine + Succinate (R04946, EC 2.5.1.48). Catalysed by cystathionine gamma-synthase: COCCADRAFT_31775.
Selenite => Hydrogen selenide. Hydrogen selenide + 3 NADP+ + 3 H2O <=> Selenite + 3 NADPH + 5 H+ (R03596, EC 1.8.1.9). Catalysed by thioredoxin reductase (NADPH): COCCADRAFT_2326.
Methylselenic acid => Methaneselenol. 2 NADPH + 2 H+ + Methylselenic acid <=> 2 NADP+ + 2 H2O + Methaneselenol (R09372, EC 1.8.1.9). Catalysed by thioredoxin reductase (NADPH): COCCADRAFT_2326.
